One subsystem of EMBL GEMs Melaminivora alkalimesophila CY1, a genome-scale metabolic model of Melaminivora alkalimesophila CY1: 4 reactions and 3 genes.
The model file names no subsystems; reactions are grouped by the subsystem or pathway that their identifiers have in BiGG, VMH, KEGG or MetaCyc, so a group may be only a fragment of its pathway.

1. Aldehyde dehydrogenase  propanal  NAD
   H2O + NAD+ + Propanal -> 2 H+ + NADH + Propionate (n-C3:0)  (cytosol)
   Genes: WP_019375291.1

2. FORAMD, EC 3.5.1.49
   H2O + Formamide -> Formate + Ammonium  (cytosol)
   Genes: WP_019374819.1

3. Glyoxalate carboligase, EC 4.1.1.47
   2 Glyoxylate + H+ -> CO2 + 2 Hydroxy 3 oxopropanoate  (cytosol)

4. 2 hydroxy 3 oxopropionate reductase  NAD, EC 1.1.1, 1.1.1.60
   (R)-Glycerate + NAD+ <-> H+ + NADH + 2 Hydroxy 3 oxopropanoate  (cytosol)
   Genes: WP_019374694.1

Subsystem: Carbohydrates and related molecules